# Chemical carcinogenesis - receptor activation - Pongo pygmaeus (Bornean orangutan)
KEGG pathway ppyg05207
Organism: Pongo pygmaeus (Bornean orangutan) (Eukaryotes > Animals > Mammals > Primates)
Derived from the reference map by orthology, which does not show that the pathway is active here.
Class: Human Diseases > Cancer: overview

Interactions and regulation (reference wiring, genes placed by orthology):
  Key: -> activation, -| inhibition, => induced expression, =| repressed expression, --- binding, -+- dissociation, ..> indirect effect, -/- lost interaction, ... state change.
  Nicotine -> CHRNA7; CHRNA4/CHRNB2; CHRNA3/CHRNB4; CHRNA3/CHRNB2
  CHRNA4/CHRNB2 -> JAK2
  JAK2 -> STAT3
  STAT3 => IKBKE; CCND1
  CHRNA7 -> ARRB1/ARRB2; JAK2
  ARRB1/ARRB2 -> SRC
  SRC -> RAF1
  RAF1 -> RB1
  RB1 -/- E2F1
  E2F1 => BIRC5; XIAP; CDC6; CDC25A
  4-(N-Nitrosomethylamino)-1-(3-pyridyl)-1-butanone -> CHRNA7; CHRNA4/CHRNB2; CHRNA3/CHRNB4; CHRNA3/CHRNB2
  N'-Nitrosonornicotine -> CHRNA7; CHRNA4/CHRNB2; CHRNA3/CHRNB4; CHRNA3/CHRNB2
  Calcium cation -> PIK3CD group (PIK3CD, PIK3CB, PIK3CA, PIK3R2, PIK3R1, PIK3R3); HRAS/KRAS/NRAS
  PIK3CD group -> Phosphatidylinositol-3,4,5-trisphosphate
  Phosphatidylinositol-3,4,5-trisphosphate -> AKT1/AKT2/AKT3
  AKT1/AKT2/AKT3 -> MTOR; NFKB1/RELA; BIRC5
  HRAS/KRAS/NRAS -> RAF1
  RAF1 -> MAP2K1/MAP2K2 (phosphorylation)
  MAP2K1/MAP2K2 -> MAPK3/MAPK1 (phosphorylation)
  MAPK3/MAPK1 -> FOS; JUN; MYC; BCL2
  Serotonin -> PRKCA/PRKCB/PRKCG (indirect effect)
  PRKCA/PRKCB/PRKCG -> RAF1
  Bombesin -> PRKCA/PRKCB/PRKCG (indirect effect)
  L-Adrenaline -> ADRB1/ADRB2/ADRB3
  ADRB1/ADRB2/ADRB3 -> GNAS/129021438 [GNAS]; GNAI3/GNAI2/GNAI1
  GNAI3/GNAI2/GNAI1 -> PIK3CD group
  AKT1/AKT2/AKT3 -| BAD (phosphorylation)
  GNAS/129021438 [GNAS] -> ADCY1 group (ADCY1, ADCY2, ADCY3, ADCY4, ADCY5, ADCY6, ADCY7, ADCY8, ADCY9)
  ADCY1 group -> 3',5'-Cyclic AMP
  3',5'-Cyclic AMP -> PRKACA/PRKACB/PRKACG
  PRKACA/PRKACB/PRKACG -> CREB1 group (CREB1, ATF2, ATF4, CREB3L1, CREB3L4, CREB3L3, CREB3L2, CREB3, CREB5, ATF6B, 129014315 [ATF4]) (phosphorylation)
  L-Noradrenaline -> ADRB1/ADRB2/ADRB3
  Nicotine -> ADRB1/ADRB2/ADRB3; CHRNA9
  CHRNA9 -> PIK3CD group
  PIK3CD group -> RPS6KA3 group (RPS6KA3, RPS6KA6, RPS6KA2, RPS6KA1)
  AKT1/AKT2/AKT3 -> ESR1/ESR2 (phosphorylation)
  RPS6KA3 group -> ESR1/ESR2
  4-(N-Nitrosomethylamino)-1-(3-pyridyl)-1-butanone -> ADRB1/ADRB2/ADRB3; CHRNA9
  Bisphenol A -> ESR1/ESR2
  ESR1/ESR2 -> SRC
  SRC -> HRAS/KRAS/NRAS
  MAPK3/MAPK1 -> ESR1/ESR2 (phosphorylation)
  Estradiol-17beta -> ESR1/ESR2
  Bisphenol A -> EGFR
  EGFR -> GRB2
  GRB2 -> SOS2/SOS1
  SOS2/SOS1 -> HRAS/KRAS/NRAS
  the complex of VDR/FOS/JUN + ESR1/ESR2 => CHRNA9; CCND3
  Arsenite/Sodium arsenite -> EGFR
  EGFR -> PIK3CD group
  AKT1/AKT2/AKT3 -> MTOR (indirect effect)
  MTOR -| EIF4EBP1 (phosphorylation)
  MTOR -> RPS6KB2 group (RPS6KB2, RPS6KB1, 129016554 [RPS6KB], 129016567 [RPS6KB], 129016569 [RPS6KB], 129016996 [RPS6KB], 129017014 [RPS6KB]) (phosphorylation)
  Progesterone -> PAQR7/PAQR8/PAQR5; PGR; AR
  PAQR7/PAQR8/PAQR5 -> PIK3CD group
  Medroxyprogesterone acetate -> PAQR7/PAQR8/PAQR5; the complex of PGR + SRC; PGR; AR
  the complex of PGR + SRC -> PIK3CD group; GRB2
  PGR => CCND1; TNFSF11; STAT5B/129017271 [STAT5A]; BCL6; KLF5; KLF4; WNT1; NOTCH2; JAG1
  ESR1/ESR2 => EGF; FGF8 group (FGF8, FGF3, FGF4, FGF6, FGF9, FGF7, FGF16, FGF22, FGF5, FGF18, FGF10, FGF17, FGF20); DLL4/DLL3/DLL1
  2,3,7,8-Tetrachlorodibenzodioxin -> AHR
  Benzo[a]pyrene -> AHR
  Hexachlorobenzene -> AHR
  3,3',4,4',5-Pentachlorobiphenyl -> AHR
  DDT -> NR1I3
  the complex of AHR + ARNT => CYP1A1; CYP1B1; EPHX1 group (EPHX1, EPHX2, EPHX3, EPHX4, 129044281 [EPHX1]); GSTO2 group (GSTO2, GSTO1, MGST1, MGST3, GSTM2, GSTM4, GSTM3, MGST2, 129022959 [GST], 129022960 [GST], 129022961 [GST], 129022970 [GST], 129022971 [GST], 129023142 [GST], 129024124 [GST], 129030288 [GST], 129033978 [GST], 129038374 [GST], 129038562 [GST], 129038789 [GST], 129038800 [GST], 129038803 [GST], 129038944 [GST], 129038957 [GST], 129039050 [GST], 129039051 [GST], 129039292 [GST]); UGT2B4 group (UGT2B4, UGT2B17, 129031206 [UGT], 129031627 [UGT], 129032058 [UGT], 134739304 [UGT], 134739315 [UGT], 134739319 [UGT], 134739428 [UGT], 134739429 [UGT], 134739430 [UGT], 134739431 [UGT], 134739432 [UGT], 134739433 [UGT]); 129020761 [CYP2B6]/129020845 [CYP2B6]
  Bis(2-ethylhexyl)phthalate -> PPARA
  Di(2-ethylhexyl) adipate -> PPARA
  Nafenopin -> PPARA
  Clofibrate -> PPARA
  Phenobarbital -> NR1I3
  Gemfibrozil -> PPARA
  Trichloroacetate -> PPARA
  the complex of NR1I3 + RXRA/RXRB/RXRG => 129020761 [CYP2B6]/129020845 [CYP2B6]; CYP3A4; CYP1A1/CYP1A2
  PPARA --- RXRA/RXRB/RXRG

Genes:
  129031206: UDP-glucuronosyltransferase 1A3-like [K00699; EC 2.4.1.17]
  129031627: UDP-glucuronosyltransferase 1A10-like [K00699; EC 2.4.1.17]
  129032058: UDP-glucuronosyltransferase 1A3 isoform X1 [K00699; EC 2.4.1.17]
  134739304: UDP-glucuronosyltransferase 2B15 [K00699; EC 2.4.1.17]
  134739315: UDP-glucuronosyltransferase 2B11 isoform X1 [K00699; EC 2.4.1.17]
  UGT2B4 (134739318): (RefSeq) UDP-glucuronosyltransferase 2B4 [K00699; EC 2.4.1.17]
  134739319: LOW QUALITY PROTEIN: UDP-glucuronosyltransferase 2A2-like [K00699; EC 2.4.1.17]
  UGT2B17 (134739427): (RefSeq) UDP-glucuronosyltransferase 2B17 [K00699; EC 2.4.1.17]
  134739428: UDP-glucuronosyltransferase 2A3 [K00699; EC 2.4.1.17]
  134739429: UDP-glucuronosyltransferase 2B30 [K00699; EC 2.4.1.17]
  134739430: UDP-glucuronosyltransferase 2B10 isoform X1 [K00699; EC 2.4.1.17]
  134739431: UDP-glucuronosyltransferase 2B7 [K00699; EC 2.4.1.17]
  134739432: UDP-glucuronosyltransferase 2B4-like [K00699; EC 2.4.1.17]
  134739433: LOW QUALITY PROTEIN: UDP-glucuronosyltransferase 2B4-like [K00699; EC 2.4.1.17]
  GSTO2 (129006366): (RefSeq) glutathione S-transferase omega-2 [K00799; EC 2.5.1.18]
  GSTO1 (129006367): (RefSeq) glutathione S-transferase omega-1 isoform X2 [K00799; EC 2.5.1.18]
  MGST1 (129010647): (RefSeq) microsomal glutathione S-transferase 1 isoform X1 [K00799; EC 2.5.1.18]
  MGST3 (129012761): (RefSeq) glutathione S-transferase 3, mitochondrial isoform X2 [K00799; EC 2.5.1.18]
  129022959: glutathione S-transferase theta-4 isoform X1 [K00799; EC 2.5.1.18]
  129022960: glutathione S-transferase theta-4-like isoform X1 [K00799; EC 2.5.1.18]
  129022961: glutathione S-transferase theta-1 isoform X1 [K00799; EC 2.5.1.18]
  129022970: glutathione S-transferase theta-2B [K00799; EC 2.5.1.18]
  129022971: LOW QUALITY PROTEIN: glutathione S-transferase theta-2B-like [K00799; EC 2.5.1.18]
  129023142: glutathione S-transferase theta-4-like [K00799; EC 2.5.1.18]
  129024124: glutathione S-transferase Mu 1 isoform X1 [K00799; EC 2.5.1.18]
  GSTM2 (129024415): (RefSeq) LOW QUALITY PROTEIN: glutathione S-transferase Mu 2 [K00799; EC 2.5.1.18]
  GSTM4 (129024480): (RefSeq) glutathione S-transferase Mu 4 [K00799; EC 2.5.1.18]
  GSTM3 (129030271): (RefSeq) glutathione S-transferase Mu 3 [K00799; EC 2.5.1.18]
  129030288: glutathione S-transferase Mu 5 [K00799; EC 2.5.1.18]
  129033978: glutathione S-transferase omega-1-like isoform X1 [K00799; EC 2.5.1.18]
  MGST2 (129034743): (RefSeq) microsomal glutathione S-transferase 2 isoform X2 [K00799; EC 2.5.1.18]
  129038374: glutathione S-transferase A5 isoform X1 [K00799; EC 2.5.1.18]
  129038562: glutathione S-transferase A1-like [K00799; EC 2.5.1.18]
  129038789: glutathione S-transferase A2 isoform X1 [K00799; EC 2.5.1.18]
  129038800: glutathione S-transferase A4 [K00799; EC 2.5.1.18]
  129038803: glutathione S-transferase Mu 2-like [K00799; EC 2.5.1.18]
  129038944: glutathione S-transferase-like [K00799; EC 2.5.1.18]
  129038957: glutathione S-transferase A3 isoform X1 [K00799; EC 2.5.1.18]
  129039050: glutathione S-transferase A5-like [K00799; EC 2.5.1.18]
  129039051: glutathione S-transferase A1-like [K00799; EC 2.5.1.18]
  129039292: glutathione S-transferase A1 [K00799; EC 2.5.1.18]
  PIK3CD (129008277): (RefSeq) phosphatidylinositol 4,5-bisphosphate 3-kinase catalytic subunit delta isoform isoform X1 [K00922; EC 2.7.1.153]
  PIK3CB (129033450): (RefSeq) phosphatidylinositol 4,5-bisphosphate 3-kinase catalytic subunit beta isoform isoform X1 [K00922; EC 2.7.1.153]
  PIK3CA (129034089): (RefSeq) phosphatidylinositol 4,5-bisphosphate 3-kinase catalytic subunit alpha isoform [K00922; EC 2.7.1.153]
  EPHX1 (129044266): (RefSeq) epoxide hydrolase 1 [K01253; EC 3.3.2.9]
  129044281: epoxide hydrolase 1-like isoform X1 [K01253; EC 3.3.2.9]
  BAD (129008804): Bcl-2-antagonist of cell death [K02158]
  BCL2 (129018687): (RefSeq) apoptosis regulator Bcl-2 [K02161]
  CDC6 (129017088): (RefSeq) cell division control protein 6 homolog isoform X1 [K02213]
  NFKB1 (129034831): nuclear factor NF-kappa-B p105 subunit [K02580]
  PIK3R2 (129020276): phosphoinositide-3-kinase regulatory subunit alpha/beta/delta [K02649]
  PIK3R1 (129036613): phosphoinositide-3-kinase regulatory subunit alpha/beta/delta [K02649]
  PIK3R3 (129037454): phosphoinositide-3-kinase regulatory subunit alpha/beta/delta [K02649]
  PRKCA (129018207): (RefSeq) protein kinase C alpha type isoform X1 [K02677; EC 2.7.11.13]
  HRAS (129007179): GTPase HRas [K02833]
  SOS2 (129012193): son of sevenless [K03099]
  SOS1 (129030297): son of sevenless [K03099]
  WNT1 (129009393): wingless-type MMTV integration site family, member 1 [K03209]
  HSP90AA1 (129012591): (RefSeq) heat shock protein HSP 90-alpha [K04079]
  129034791: LOW QUALITY PROTEIN: heat shock protein HSP 90-beta-like [K04079]
  HSP90AB1 (129037889): (RefSeq) heat shock protein HSP 90-beta [K04079]
  ADRB1 (129045280): beta-1 adrenergic receptor [K04141]
  ADRB2 (129037462): beta-2 adrenergic receptor [K04142]
  ADRB3 (129042494): beta-3 adrenergic receptor [K04143]
  CACNA1A (129020199): voltage-dependent calcium channel P/Q type alpha-1A [K04344]
  PRKACA (129019356): (RefSeq) cAMP-dependent protein kinase catalytic subunit alpha isoform X1 [K04345; EC 2.7.11.11]
  PRKACB (129034992): (RefSeq) cAMP-dependent protein kinase catalytic subunit beta isoform X1 [K04345; EC 2.7.11.11]
  PRKACG (129044040): (RefSeq) cAMP-dependent protein kinase catalytic subunit gamma [K04345; EC 2.7.11.11]
  EGF (129035589): (RefSeq) pro-epidermal growth factor isoform X1 [K04357]
  FGF8 (129006339): (RefSeq) fibroblast growth factor 8 isoform X1 [K04358]
  FGF3 (129008458): (RefSeq) fibroblast growth factor 3 [K04358]
  FGF4 (129008459): (RefSeq) fibroblast growth factor 4 [K04358]
  FGF6 (129009967): (RefSeq) fibroblast growth factor 6 [K04358]
  FGF9 (129011843): (RefSeq) fibroblast growth factor 9 [K04358]
  FGF7 (129014150): (RefSeq) fibroblast growth factor 7 [K04358]
  FGF16 (129025019): (RefSeq) fibroblast growth factor 16 [K04358]
  FGF22 (129026094): (RefSeq) fibroblast growth factor 22 isoform X1 [K04358]
  FGF5 (129035134): (RefSeq) fibroblast growth factor 5 isoform X1 [K04358]
  FGF18 (129036948): (RefSeq) fibroblast growth factor 18 [K04358]
  FGF10 (129037469): (RefSeq) fibroblast growth factor 10 [K04358]
  FGF17 (129042277): (RefSeq) fibroblast growth factor 17 isoform X1 [K04358]
  FGF20 (129042828): (RefSeq) fibroblast growth factor 20 [K04358]
  EGFR (129040324): (RefSeq) epidermal growth factor receptor isoform X1 [K04361; EC 2.7.10.1]
  GRB2 (129016725): growth factor receptor-bound protein 2 [K04364]
  RAF1 (129032695): (RefSeq) RAF proto-oncogene serine/threonine-protein kinase isoform X1 [K04366; EC 2.7.11.1]
  MAP2K1 (129014430): (RefSeq) dual specificity mitogen-activated protein kinase kinase 1 [K04368; EC 2.7.12.2]
  MAP2K2 (129020439): (RefSeq) dual specificity mitogen-activated protein kinase kinase 2 [K04369; EC 2.7.12.2]
  MAPK3 (129015849): (RefSeq) mitogen-activated protein kinase 3 [K04371; EC 2.7.11.24]
  MAPK1 (129022833): (RefSeq) mitogen-activated protein kinase 1 [K04371; EC 2.7.11.24]
  RPS6KA3 (129024468): (RefSeq) ribosomal protein S6 kinase alpha-3 isoform X1 [K04373; EC 2.7.11.1]
  RPS6KA6 (129024970): (RefSeq) ribosomal protein S6 kinase alpha-6 isoform X2 [K04373; EC 2.7.11.1]
  RPS6KA2 (129038298): (RefSeq) ribosomal protein S6 kinase alpha-2 isoform X1 [K04373; EC 2.7.11.1]
  RPS6KA1 (129042740): (RefSeq) ribosomal protein S6 kinase alpha-1 isoform X1 [K04373; EC 2.7.11.1]
  129014315: cyclic AMP-dependent transcription factor ATF-4 [K04374]
  ATF4 (129023445): cyclic AMP-dependent transcription factor ATF-4 [K04374]
  MYC (129042796): Myc proto-oncogene protein [K04377]
  FOS (129012966): proto-oncogene protein c-fos [K04379]
  ARRB1 (129007367): beta-arrestin [K04439]
  ARRB2 (129018114): beta-arrestin [K04439]
  JAK2 (129043691): (RefSeq) tyrosine-protein kinase JAK2 [K04447; EC 2.7.10.2]
  JUN (129036837): transcription factor AP-1 [K04448]
  ATF2 (129031088): cyclic AMP-dependent transcription factor ATF-2 [K04450]
  AKT1 (129012311): (RefSeq) RAC-alpha serine/threonine-protein kinase isoform X1 [K04456; EC 2.7.11.1]
  AKT2 (129019700): (RefSeq) RAC-beta serine/threonine-protein kinase isoform X1 [K04456; EC 2.7.11.1]
  AKT3 (129043915): (RefSeq) RAC-gamma serine/threonine-protein kinase isoform X1 [K04456; EC 2.7.11.1]
  CCND1 (129008462): G1/S-specific cyclin-D1 [K04503]
  GNAI3 (129019407): guanine nucleotide-binding protein G(i) subunit alpha [K04630]
  GNAI2 (129032636): guanine nucleotide-binding protein G(i) subunit alpha [K04630]
  GNAI1 (129040364): guanine nucleotide-binding protein G(i) subunit alpha [K04630]
  129021438: guanine nucleotide-binding protein G(s) subunit alpha [K04632]
  GNAS (129021439): guanine nucleotide-binding protein G(s) subunit alpha [K04632]
  RPS6KB2 (129007480): (RefSeq) ribosomal protein S6 kinase beta-2 isoform X2 [K04688; EC 2.7.11.1]
  129016554: ribosomal protein S6 kinase beta-1-like isoform X1 [K04688; EC 2.7.11.1]
  129016567: ribosomal protein S6 kinase beta-1-like isoform X1 [K04688; EC 2.7.11.1]
  129016569: ribosomal protein S6 kinase beta-1-like isoform X1 [K04688; EC 2.7.11.1]
  129016996: ribosomal protein S6 kinase beta-1-like [K04688; EC 2.7.11.1]
  129017014: ribosomal protein S6 kinase beta-1-like isoform X2 [K04688; EC 2.7.11.1]
  RPS6KB1 (129017077): (RefSeq) ribosomal protein S6 kinase beta-1 isoform X1 [K04688; EC 2.7.11.1]
  STAT3 (129017274): signal transducer and activator of transcription 3 [K04692]
  XIAP (129024746): (RefSeq) E3 ubiquitin-protein ligase XIAP isoform X1 [K04725; EC 2.3.2.27]
  RELA (129008417): transcription factor p65 [K04735]
  CHRNA3 (129013999): neuronal acetylcholine receptor subunit alpha-3 isoform X1 [K04805]
  CHRNA4 (129021617): neuronal acetylcholine receptor subunit alpha-4 isoform X1 [K04806]
  CHRNA7 (129014718): neuronal acetylcholine receptor subunit alpha-7 isoform X1 [K04809]
  CHRNA9 (129035109): neuronal acetylcholine receptor subunit alpha-9 [K04810]
  CHRNB2 (129018661): neuronal acetylcholine receptor subunit beta-2 isoform X1 [K04813]
  CHRNB4 (129014001): neuronal acetylcholine receptor subunit beta-4 isoform X1 [K04815]
  CACNA1B (129044220): voltage-dependent calcium channel N type alpha-1B [K04849]
  129009980: voltage-dependent calcium channel L type alpha-1C [K04850]
  CACNA1D (129034246): voltage-dependent calcium channel L type alpha-1D [K04851]
  CACNA1F (129023840): voltage-dependent calcium channel L type alpha-1F [K04853]
  CACNA1S (129019696): voltage-dependent calcium channel L type alpha-1S [K04857]
  VEGFA (129038445): (RefSeq) vascular endothelial growth factor A, long form isoform X1 [K05448]
  TNFSF11 (129011568): (RefSeq) tumor necrosis factor ligand superfamily member 11 isoform X1 [K05473]
  SRC (129021838): (RefSeq) proto-oncogene tyrosine-protein kinase Src isoform X1 [K05704; EC 2.7.10.2]
  CREB1 (129031993): cyclic AMP-responsive element-binding protein 1 [K05870]
  DLL4 (129013704): delta [K06051]
  DLL3 (129019664): delta [K06051]
  DLL1 (129037925): delta [K06051]
  JAG1 (129021801): jagged-1 [K06052]
  RB1 (129011272): (RefSeq) retinoblastoma-associated protein isoform X1 [K06618]
  CDC25A (129033384): (RefSeq) M-phase inducer phosphatase 1 isoform X1 [K06645; EC 3.1.3.48]
  MTOR (129008000): (RefSeq) serine/threonine-protein kinase mTOR [K07203; EC 2.7.11.1]
  EIF4EBP1 (129042495): eukaryotic translation initiation factor 4E binding protein 1 [K07205]
  IKBKE (129032727): (RefSeq) inhibitor of nuclear factor kappa-B kinase subunit epsilon isoform X1 [K07211; EC 2.7.11.10]
  PPARA (129023208): peroxisome proliferator-activated receptor alpha [K07294]
  CYP1A1 (129014419): cytochrome P450 1A1 isoform X1 [K07408; EC 1.14.14.1]
  CYP1A2 (129014441): cytochrome P450 1A2 isoform X1 [K07409; EC 1.14.14.1]
  CYP1B1 (129030233): cytochrome P450 1B1 [K07410; EC 1.14.14.1]
  KRAS (129009714): GTPase KRas [K07827]
  NRAS (129019833): GTPase NRas [K07828]
  ADCY1 (129040360): (RefSeq) adenylate cyclase type 1 [K08041; EC 4.6.1.1]
  ADCY2 (129036477): (RefSeq) adenylate cyclase type 2 isoform X1 [K08042; EC 4.6.1.1]
  ADCY3 (129030192): (RefSeq) adenylate cyclase type 3 isoform X1 [K08043; EC 4.6.1.1]
  ADCY4 (129012612): (RefSeq) adenylate cyclase type 4 isoform X1 [K08044; EC 4.6.1.1]
  ADCY5 (129032789): (RefSeq) adenylate cyclase type 5 isoform X1 [K08045; EC 4.6.1.1]
  ADCY6 (129009382): (RefSeq) adenylate cyclase type 6 isoform X2 [K08046; EC 4.6.1.1]
  ADCY7 (129015265): (RefSeq) adenylate cyclase type 7 [K08047; EC 4.6.1.1]
  ADCY8 (129043074): (RefSeq) adenylate cyclase type 8 isoform X1 [K08048; EC 4.6.1.1]
  ADCY9 (129016354): (RefSeq) adenylate cyclase type 9 isoform X2 [K08049; EC 4.6.1.1]
  RXRA (129043751): retinoid X receptor alpha [K08524]
  RXRB (129038161): retinoid X receptor beta [K08525]
  RXRG (129038924): retinoid X receptor gamma [K08526]
  VDR (129009694): (RefSeq) vitamin D3 receptor isoform X1 [K08539]
  NR1I3 (129041871): constitutive androstane receptor [K08541]
  ESR1 (129038137): estrogen receptor alpha [K08550]
  ESR2 (129013311): estrogen receptor beta [K08551]
  PGR (129007695): progesterone receptor [K08556]
  AR (129024972): androgen receptor [K08557]
  EPHX2 (129043151): (RefSeq) bifunctional epoxide hydrolase 2 isoform X1 [K08726; EC 3.3.2.10, 3.1.3.76]
  BIRC5 (129016896): (RefSeq) baculoviral IAP repeat-containing protein 5 isoform X1 [K08731]
  CREB5 (129040906): cyclic AMP-responsive element-binding protein 5 [K09047]
  CREB3L1 (129008044): cyclic AMP-responsive element-binding protein 3 [K09048]
  CREB3L4 (129019132): cyclic AMP-responsive element-binding protein 3 [K09048]
  CREB3L3 (129020317): cyclic AMP-responsive element-binding protein 3 [K09048]
  CREB3L2 (129040410): cyclic AMP-responsive element-binding protein 3 [K09048]
  CREB3 (129044236): cyclic AMP-responsive element-binding protein 3 [K09048]
  ATF6B (129039437): cyclic AMP-dependent transcription factor ATF-6 beta [K09049]
  AHR (129041343): aryl hydrocarbon receptor [K09093]
  ARNT (129029730): aryl hydrocarbon receptor nuclear translocator [K09097]
  KLF5 (129011792): krueppel-like factor 5 [K09206]
  HSP90B1 (129010214): heat shock protein 90kDa beta [K09487]
  129043152: heat shock protein 90kDa beta [K09487]
  CCND3 (129039518): G1/S-specific cyclin-D3 [K10152]
  129017271: signal transducer and activator of transcription 5A [K11223]
  STAT5B (129017272): signal transducer and activator of transcription 5B [K11224]
  KPNB1 (129016631): importin subunit beta-1 [K14293]
  129040213: importin subunit beta-1 [K14293]
  KPNA6 (129020492): importin subunit alpha-7 isoform X1 [K15042]
  KPNA5 (129038616): importin subunit alpha-6 isoform X4 [K15042]
  KPNA2 (129018219): importin subunit alpha-1 [K15043]
  KPNA7 (129041677): importin subunit alpha-8 [K15043]
  BCL6 (129033126): B-cell lymphoma 6 protein [K15618]
  PTGES3 (129010006): (RefSeq) prostaglandin E synthase 3 isoform X2 [K15730; EC 5.3.99.3]
  E2F1 (129021690): transcription factor E2F1 [K17454]
  CYP3A4 (129041698): cytochrome P450 3A8 isoform X1 [K17689; EC 1.14.13.32, 1.14.14.55, 1.14.14.56, 1.14.14.57, 1.14.14.73, 1.14.14.-]
  129020761: cytochrome P450 family 2 subfamily B6 [K17709; EC 1.14.14.-]
  129020845: cytochrome P450 family 2 subfamily B6 [K17709; EC 1.14.14.-]
  AIP (129007672): AH receptor-interacting protein [K17767]
  AIPL1 (129018159): AH receptor-interacting protein [K17767]
  KLF4 (129044195): krueppel-like factor 4 [K17846]
  FGF2 (129035002): (RefSeq) fibroblast growth factor 2 [K18497]
  PRKCB (129015694): (RefSeq) protein kinase C beta type isoform X1 [K19662; EC 2.7.11.13]
  PRKCG (129019849): (RefSeq) protein kinase C gamma type [K19663; EC 2.7.11.13]
  NOTCH2 (129015823): Notch 2 [K20994]
  EPHX3 (129021013): (RefSeq) epoxide hydrolase 3 [K22368; EC 3.3.2.10]
  EPHX4 (129030769): (RefSeq) epoxide hydrolase 4 isoform X1 [K22369; EC 3.3.-.-]
  KPNA3 (129011600): importin subunit alpha-4 [K23583]
  KPNA4 (129033743): importin subunit alpha-3 [K23583]
  KPNA1 (129034240): importin subunit alpha-5 [K23940]
  PAQR7 (129043064): membrane progestin receptor alpha [K25039]
  PAQR8 (129038139): membrane progestin receptor beta [K25040]
  PAQR5 (129014060): membrane progestin receptor gamma [K25041]
